Oxidative Phosphorylation in Rouxiella chamberiensis 130333
Subsystem of EMBL GEMs Rouxiella chamberiensis 130333, a genome-scale metabolic model of Rouxiella chamberiensis 130333. It holds 31 reactions and 49 genes.
The model file names no subsystems; reactions are grouped by the subsystem or pathway that their identifiers have in BiGG, VMH, KEGG or MetaCyc, so a group may be only a fragment of its pathway.

1. ATP synthase (four protons for one ATP) (periplasm) (ATPS4rpp), EC 3.6.3.14
   ADP [cytosol] + Phosphate [cytosol] + 4 H+ [periplasm] -> ATP [cytosol] + 3 H+ [cytosol] + H2O [cytosol]
   Genes: (WP_004093904.1 and WP_045048892.1 and WP_045048893.1 and WP_045048894.1 and WP_045048895.1 and WP_045048896.1 and WP_045048897.1 and WP_045048898.1) or (WP_004093904.1 and WP_045048892.1 and WP_045048893.1 and WP_045048894.1 and WP_045048895.1 and WP_045048896.1 and WP_045048897.1 and WP_045048898.1 and WP_082051044.1)

2. Cytochrome oxidase bd (ubiquinol-8: 2 protons) (periplasm) (CYTBDpp)
   2 H+ [cytosol] + 0.5 O2 [cytosol] + Ubiquinol-8 [cytosol] -> H2O [cytosol] + Ubiquinone-8 [cytosol] + 2 H+ [periplasm]
   Genes: (WP_045046205.1 and WP_045046206.1) or (WP_045047772.1 and WP_045049264.1)

3. Glycerol-3-phosphate dehydrogenase (ubiquinone-8) (G3PD5)
   Glycerol 3-phosphate + Ubiquinone-8 -> Dihydroxyacetone phosphate + Ubiquinol-8  (cytosol)
   Genes: WP_045048680.1

4. Glucose dehydrogenase (ubiquinone-8 as acceptor) (GLCDe)
   Ubiquinone-8 [cytosol] + D-Glucose [extracellular space] + H2O [extracellular space] -> Ubiquinol-8 [cytosol] + D-Gluconate [extracellular space] + H+ [extracellular space]
   Genes: WP_045046127.1

5. Glucose dehydrogenase (ubiquinone-8 as acceptor) (periplasm) (GLCDpp)
   Ubiquinone-8 [cytosol] + D-Glucose [periplasm] + H2O [periplasm] -> Ubiquinol-8 [cytosol] + D-Gluconate [periplasm] + H+ [periplasm]
   Genes: WP_045046127.1 or WP_045047098.1 or WP_082051013.1

6. D-lactate dehydrogenase (LDH_D2)
   D-Lactate + Ubiquinone-8 -> Pyruvate + Ubiquinol-8  (cytosol)
   Genes: WP_045047836.1

7. Pyruvate oxidase (POX)
   H2O + Pyruvate + Ubiquinone-8 -> Acetate + CO2 + Ubiquinol-8  (cytosol)
   Genes: WP_045046339.1

8. L-Lactate dehydrogenase (ubiquinone) (L_LACD2), EC 1.1.2.3
   L-Lactate + Ubiquinone-8 -> Pyruvate + Ubiquinol-8  (cytosol)
   Genes: WP_045047198.1 or WP_045048100.1

9. NADH dehydrogenase (ubiquinone-8 & 3 protons) (NADH16), EC 1.6.5.3
   4 H+ [cytosol] + NADH [cytosol] + Ubiquinone-8 [cytosol] -> NAD+ [cytosol] + Ubiquinol-8 [cytosol] + 3 H+ [extracellular space]
   Genes: WP_045047365.1 and WP_045047366.1 and WP_045047367.1 and WP_045047368.1 and WP_045047369.1 and WP_045047370.1 and WP_045047371.1 and WP_045047372.1 and WP_045047373.1 and WP_045047374.1 and WP_045047375.1 and WP_045047376.1 and WP_045047601.1

10. NADH dehydrogenase (ubiquinone-8 & 3 protons) (periplasm) (NADH16pp), EC 1.6.5.3
   4 H+ [cytosol] + NADH [cytosol] + Ubiquinone-8 [cytosol] -> NAD+ [cytosol] + Ubiquinol-8 [cytosol] + 3 H+ [periplasm]
   Genes: WP_045047365.1 and WP_045047366.1 and WP_045047367.1 and WP_045047368.1 and WP_045047369.1 and WP_045047370.1 and WP_045047371.1 and WP_045047372.1 and WP_045047373.1 and WP_045047374.1 and WP_045047375.1 and WP_045047376.1 and WP_045047601.1

11. NADH dehydrogenase (ubiquinone-8 ) (NADH5)
   H+ + NADH + Ubiquinone-8 -> NAD+ + Ubiquinol-8  (cytosol)
   Genes: WP_045046483.1

12. NADPH Quinone Reductase (Ubiquinone-8) (NADPHQR2)
   H+ + NADPH + Ubiquinone-8 -> NADP+ + Ubiquinol-8  (cytosol)
   Genes: WP_045048270.1 or WP_045049133.1

13. NAD transhydrogenase (NADTRHD), EC 1.6.1.3
   NAD+ + NADPH -> NADH + NADP+  (cytosol)
   Genes: WP_045049613.1 or (WP_045047743.1 and WP_045047744.1)

14. QRr
   H+ + NADPH + Ubiquinone -> NADP+ + Ubiquinol  (cytosol)
   Genes: WP_045046989.1

15. Succinate dehydrogenase (irreversible) (SUCDi)
   Ubiquinone-8 + Succinate -> Fumarate + Ubiquinol-8  (cytosol)
   Genes: WP_045046196.1 and WP_045046197.1 and WP_045046198.1 and WP_045046199.1

16. NAD(P) transhydrogenase (THD2), EC 1.6.1.1
   NADH [cytosol] + NADP+ [cytosol] + 2 H+ [extracellular space] -> 2 H+ [cytosol] + NAD+ [cytosol] + NADPH [cytosol]
   Genes: WP_045047743.1 and WP_045047744.1

17. NAD(P) transhydrogenase (periplasm) (THD2pp), EC 1.6.1.1
   NADH [cytosol] + NADP+ [cytosol] + 2 H+ [periplasm] -> 2 H+ [cytosol] + NAD+ [cytosol] + NADPH [cytosol]
   Genes: WP_045047743.1 and WP_045047744.1

18. Thioredoxin reductase (NADPH) (TRDR), EC 1.8.1.9
   H+ + NADPH + Oxidized thioredoxin -> NADP+ + Reduced thioredoxin  (cytosol)
   Genes: WP_045045924.1 or WP_045046348.1 or (WP_045045924.1 and WP_045046348.1) or (WP_045046348.1 and WP_045049797.1)

19. Cytochrome oxidase bd (menaquinol-8: 2 protons) (periplasm) (CYTBD2pp)
   2 H+ [cytosol] + Menaquinol 8 [cytosol] + 0.5 O2 [cytosol] -> H2O [cytosol] + Menaquinone 8 [cytosol] + 2 H+ [periplasm]
   Genes: WP_045046205.1 and WP_045046206.1

20. L-Lactate dehydrogenase (menaquinone) (L_LACD3), EC 1.1.2.3
   L-Lactate + Menaquinone 8 -> Menaquinol 8 + Pyruvate  (cytosol)
   Genes: WP_045047198.1 or WP_045048100.1

21. NADH dehydrogenase (menaquinone-8 & 0 protons) (NADH10)
   H+ + Menaquinone 8 + NADH -> Menaquinol 8 + NAD+  (cytosol)
   Genes: WP_045046483.1 or WP_045048739.1

22. NADH dehydrogenase (menaquinone-8 & 3 protons) (periplasm) (NADH17pp), EC 1.6.5.3
   4 H+ [cytosol] + Menaquinone 8 [cytosol] + NADH [cytosol] -> Menaquinol 8 [cytosol] + NAD+ [cytosol] + 3 H+ [periplasm]
   Genes: WP_045047365.1 and WP_045047366.1 and WP_045047367.1 and WP_045047368.1 and WP_045047369.1 and WP_045047370.1 and WP_045047371.1 and WP_045047372.1 and WP_045047373.1 and WP_045047374.1 and WP_045047375.1 and WP_045047376.1 and WP_045047601.1

23. NADH dehydrogenase (menaquinone-8 & 2 protons) (NADH7), EC 1.6.5.3
   3 H+ [cytosol] + Menaquinone 8 [cytosol] + NADH [cytosol] -> Menaquinol 8 [cytosol] + NAD+ [cytosol] + 2 H+ [extracellular space]
   Genes: WP_045047365.1 and WP_045047366.1 and WP_045047367.1 and WP_045047368.1 and WP_045047369.1 and WP_045047370.1 and WP_045047371.1 and WP_045047372.1 and WP_045047373.1 and WP_045047374.1 and WP_045047375.1 and WP_045047376.1 and WP_045047601.1

24. NADPH Quinone Reductase (Menaquinone-8) (NADPHQR3)
   H+ + Menaquinone 8 + NADPH -> Menaquinol 8 + NADP+  (cytosol)
   Genes: WP_045048739.1 or WP_045049133.1

25. Dimethyl sulfoxide reductase (Demethylmenaquinol 8) (periplasm) (DMSOR2pp)
   2-Demethylmenaquinol 8 [cytosol] + Dimethyl sulfoxide [periplasm] -> 2-Demethylmenaquinone 8 [cytosol] + Dimethyl sulfide [periplasm] + H2O [periplasm]

26. NADH dehydrogenase (demethylmenaquinone-8 & 3 protons) (periplasm) (NADH18pp), EC 1.6.5.3
   2-Demethylmenaquinone 8 [cytosol] + 4 H+ [cytosol] + NADH [cytosol] -> 2-Demethylmenaquinol 8 [cytosol] + NAD+ [cytosol] + 3 H+ [periplasm]
   Genes: WP_045047365.1 and WP_045047366.1 and WP_045047367.1 and WP_045047368.1 and WP_045047369.1 and WP_045047370.1 and WP_045047371.1 and WP_045047372.1 and WP_045047373.1 and WP_045047374.1 and WP_045047375.1 and WP_045047376.1 and WP_045047601.1

27. Tetrathionate Dehydrogenase Demethylmenaquinol 8 periplasm (TETDHpp2)
   2-Demethylmenaquinol 8 [cytosol] + Tetrathionate [periplasm] -> 2-Demethylmenaquinone 8 [cytosol] + 2 H+ [periplasm] + 2 Thiosulfate [periplasm]

28. NADH dehydrogenase (demethylmenaquinone-8 & 2.8 protons) (NADH8), EC 1.6.5.3
   2-Demethylmenaquinone 8 [cytosol] + 3.8 H+ [cytosol] + NADH [cytosol] -> 2-Demethylmenaquinol 8 [cytosol] + NAD+ [cytosol] + 2.8 H+ [extracellular space]
   Genes: WP_045047365.1 and WP_045047366.1 and WP_045047367.1 and WP_045047368.1 and WP_045047369.1 and WP_045047370.1 and WP_045047371.1 and WP_045047372.1 and WP_045047373.1 and WP_045047374.1 and WP_045047375.1 and WP_045047376.1 and WP_045047601.1

29. Trimethylamine N-oxide reductase (demethylmenaquinol 8) (periplasm) (TMAOR2pp)
   2-Demethylmenaquinol 8 [cytosol] + H+ [periplasm] + Trimethylamine N-oxide [periplasm] -> 2-Demethylmenaquinone 8 [cytosol] + H2O [periplasm] + Trimethylamine [periplasm]

30. NADH dehydrogenase (demethylmenaquinone-8 & 0 protons) (NADH9)
   2-Demethylmenaquinone 8 + H+ + NADH -> 2-Demethylmenaquinol 8 + NAD+  (cytosol)
   Genes: WP_045046483.1

31. NADPH Quinone Reductase (2-Demethylmenaquinone-8) (NADPHQR4)
   2-Demethylmenaquinone 8 + H+ + NADPH -> 2-Demethylmenaquinol 8 + NADP+  (cytosol)
   Genes: WP_045049133.1